EMBL GEMs Acetobacter pasteurianus subsp ascendens LMG 1590: Glycine and Serine Metabolism
Organism: Acetobacter pasteurianus subsp ascendens LMG 1590
9 reactions and 7 genes.
The model file names no subsystems; reactions are grouped by the subsystem or pathway that their identifiers have in BiGG, VMH, KEGG or MetaCyc, so a group may be only a fragment of its pathway.

1. D-serine dehydrogenase
   NADP+ + D-Serine <-> 2-Aminomalonate semialdehyde + H+ + NADPH  (cytosol)
   Genes: WP_070322675.1

2. L-serine dehydrogenase, EC 1.1.1.276
   NADP+ + L-Serine <-> 2-Aminomalonate semialdehyde + H+ + NADPH  (cytosol)
   Genes: WP_070322675.1

3. Glycerate kinase, EC 2.7.1.31
   ATP + (R)-Glycerate -> D-Glycerate 2-phosphate + ADP + H+  (cytosol)
   Genes: WP_070324273.1

4. Phosphoglycerate dehydrogenase, EC 1.1.1.95
   3-Phospho-D-glycerate + NAD+ -> 3-Phosphohydroxypyruvate + H+ + NADH  (cytosol)
   Genes: WP_070323008.1

5. Phosphoserine transaminase, EC 2.6.1.52
   3-Phosphohydroxypyruvate + L-Glutamate -> 2-Oxoglutarate + O-Phospho-L-serine  (cytosol)
   Genes: WP_070323946.1

6. Phosphoserine phosphatase (L-serine), EC 3.1.3.3
   H2O + O-Phospho-L-serine -> Phosphate + L-Serine  (cytosol)
   Genes: WP_070324218.1

7. Glycine hydroxymethyltransferase, reversible, EC 2.1.2.1
   L-Serine + 5,6,7,8-Tetrahydrofolate <-> Glycine + H2O + 5,10-Methylenetetrahydrofolate  (cytosol)
   Genes: WP_019089217.1

8. Glycine C-acetyltransferase, EC 2.3.1.37
   Acetyl-CoA + Glycine <-> L-2-Amino-3-oxobutanoate + CoA  (cytosol)

9. L-serine deaminase, EC 4.3.1.19
   L-Serine -> Ammonium + Pyruvate  (cytosol)
   Genes: WP_003628190.1